L-threonine biosynthesis in Bifidobacterium subtile

Class: Amino-acid biosynthesis. Proteins placed by automatic annotation (unreviewed entries).

Sub-pathway: L-threonine from L-aspartate
Step 1 of 5: aspartate kinase (EC 2.7.2.4). Genes: BISU_0420 (A0A087E843), BISU_0421 (A0A087E844)
  L-aspartate + ATP = 4-phospho-L-aspartate + ADP [RHEA:23776]
Step 2 of 5: aspartate-semialdehyde dehydrogenase (EC 1.2.1.11). Genes: asd (BISU_0422, A0A087E845)
  L-aspartate 4-semialdehyde + phosphate + NADP(+) = 4-phospho-L-aspartate + NADPH + H(+) [RHEA:24284]
Step 3 of 5: homoserine dehydrogenase (EC 1.1.1.3). Genes: BISU_0347 (A0A087E7X0)
  L-homoserine + NAD(+) = L-aspartate 4-semialdehyde + NADH + H(+) [RHEA:15757]
  L-homoserine + NADP(+) = L-aspartate 4-semialdehyde + NADPH + H(+) [RHEA:15761]
Step 4 of 5: homoserine kinase (EC 2.7.1.39). Genes: thrB (BISU_0348, A0A087E7X1)
  L-homoserine + ATP = O-phospho-L-homoserine + ADP + H(+) [RHEA:13985]
